Pathway: Viral life cycle - HIV-1 - Streptomyces collinus
KEGG pathway sci03250
Organism: Streptomyces collinus (Prokaryotes > Bacteria > Actinomycetota > Streptomyces)
Derived from the reference map by orthology, which does not show that the pathway is active here.
Only part of this genome's gene assignments is listed here.
Class: Genetic Information Processing > Information processing in viruses

Genes
- B446_19270: peptidyl-prolyl isomerase [K03767; EC 5.2.1.8]
